Organism: Bos taurus

Function:
Acts as an electroneutral and low-affinity sodium (Na(+))-dependent sodium-coupled solute transporter. Catalyzes the transport across the plasma membrane of many monocarboxylates such as lactate, pyruvate, nicotinate, propionate, butyrate and beta-D-hydroxybutyrate. May be responsible for the first step of reabsorption of monocarboxylates from the lumen of the proximal tubule of the kidney and the small intestine. May play also a role in monocarboxylates transport in the retina. Mediates electroneutral uptake of lactate, with a stoichiometry of 2 Na(+) for each lactate (By similarity).

Transport:
Sodium: Blood Vessel => Cytosol; Iodide: Blood Vessel => Cytosol; transporter in Cell Membrane

Enzyme or complex: Sodium/iodide cotransporter (Sodium-coupled monocarboxylate transporter 2, SLC5A12, UniProt A7MBD8)